Momilactone biosynthesis

Organism: Olea europaea var. sylvestris
Source: Plant Reactome R-OES-1119308; GO: diterpene phytoalexin biosynthetic process (GO:0051502)

Inferred computationally, by protein orthology, from the curated rice pathway; names of forms and residue numbers follow that pathway's proteins.

Part of: Secondary metabolism

Steps, following the curated links (steps without a link are placed after those that make their inputs):

Step 1: geranylgeranyl diphosphate->syn-copalyl diphosphate
Inputs: geranylgeranyl diphosphate
Outputs: syn-copalyl diphosphate
Location: plastid stroma
Catalyst: Homologues of ent-kaurene synthase (LOC_OS04G09900.1)
Where:
  geranylgeranyl diphosphate = 2-trans,6-trans,10-trans-geranylgeranyl diphosphate
  syn-copalyl diphosphate = 5alpha,9beta,10alpha-labda-8(20),13-dien-15-yl diphosphate
  Homologues of ent-kaurene synthase (LOC_OS04G09900.1) = any of OE9A069078, OE9A005196, OE9A066825, OE9A015412, OE9A107150, OE9A114538, OE9A044624, OE9A046073
Followed by: step 2

Step 2: syn-copalyl diphosphate->9beta-pimara-7,15-diene
Inputs: syn-copalyl diphosphate
Outputs: 9beta-pimara-7,15-diene
Location: plastid stroma
Catalyst: OE9A108715

Step 3: 3beta-Hydroxy-9beta-pimara-7,15-diene-19,6beta-olide->momilactone A
Inputs: 3beta-Hydroxy-9beta-pimara-7,15-diene-19,6beta-olide
Outputs: momilactone A
Location: plastid stroma
Catalyst: Homologues of sex determination protein tasselseed-2 (LOC_OS04G10010.1)
Where:
  Homologues of sex determination protein tasselseed-2 (LOC_OS04G10010.1) = any of OE9A057587, OE9A065867, OE9A045774, OE9A114407, OE9A003565, OE9A013958, OE9A038167, OE9A100730, OE9A009378, OE9A015493, OE9A026155, OE9A057061, OE9A119889, OE9A059014, OE9A106316, OE9A037097

Members (25): OE9A003565, OE9A005196, OE9A009378, OE9A013958, OE9A015412, OE9A015493, OE9A026155, OE9A037097, OE9A038167, OE9A044624, OE9A045774, OE9A046073, OE9A057061, OE9A057587, OE9A059014, OE9A065867, OE9A066825, OE9A069078, OE9A100730, OE9A106316, OE9A107150, OE9A108715, OE9A114407, OE9A114538, OE9A119889